Metabolic network maranas_iVS941_09292015 of Methanosarcina acetivorans (strain ATCC 35395 / DSM 2834 / JCM 12185 / C2A): one group of reactions.

- Hydroxymethylbilane synthase (HMBS): 4 porphobilinogen + H2O => hydroxymethylbilane + 4 NH4(+) [cytoplasm]. Genes: MA0582
- HSPMS (HSPMS): 2 putrescine => sym-homospermidine + NH4(+) [cytoplasm]. Genes: MA1636
- 3-phosphoshikimate 1-carboxyvinyltransferase (PSCVT): 3-phosphoshikimate + phosphoenolpyruvate <=> 5-O-(1-carboxyvinyl)-3-phosphoshikimate + phosphate [cytoplasm]. Genes: MA4544
- spermidine:eIF5A-lysine 4-aminobutyltransferase (propane-1,3-diamine-forming) (R05329): spermidine + [eIF5A-precursor]-lysine <=> propane-1,3-diamine + [eIF5A-precursor]-deoxyhypusine [cytoplasm]. Genes: MA0968 or MA3013
- Dihydropteroate synthase (DHPS2): 4-aminobenzoate + (7,8-dihydropterin-6-yl)methyl diphosphate => diphosphate + 7,8-dihydropteroate [cytoplasm]. Genes: MA1946 or MA3516
- phosphoenolpyruvate:N-acetyl-D-mannosamine C-(1-carboxyvinyl)transferase (phosphate-hydrolysing, 2-carboxy-2-oxoethyl-forming) (R01804): N-acetyl-D-mannosamine + phosphoenolpyruvate + H2O <=> N-acetylneuraminate + phosphate [cytoplasm]. Genes: MA3767
- Thiamine-phosphate diphosphorylase (TMPPP): 4-amino-2-methyl-5-(diphosphooxymethyl)pyrimidine + H(+) + 4-methyl-5-(2-phosphooxyethyl)-thiazole => diphosphate + thiamine phosphate [cytoplasm]. Genes: MA2722
- Quinolinate synthase (QULNS): Iminoaspartate + dihydroxyacetone phosphate => quinolinate + phosphate + 2 H2O [cytoplasm]. Genes: MA0959 or MA2716
- Farnesyltranstransferase (FRTT): farnesyl diphosphate + isopentenyl diphosphate => diphosphate + 3 H(+) + (2E,6E,10E)-geranylgeranyl diphosphate [cytoplasm]. Genes: MA0606 or MA1831 or MA3723 or MA4150 or MA4402
- Cobinamide adenyltransferase (CBIAT): adenosylcob(III)inamide + triphosphate <=> ATP + Cobinamide [cytoplasm]. Genes: MA2084
- Riboflavin synthase (RBFSa): 2-hydroxy-3-oxobutyl phosphate + 5-amino-6-(D-ribitylamino)uracil => 6,7-dimethyl-8-(1-D-ribityl)lumazine + 3 H(+) + phosphate + 2 H2O [cytoplasm]. Genes: MA1817 and MA1818
- Geranyltranstransferase (GRTT): (2E)-geranyl diphosphate + 3 H(+) + isopentenyl diphosphate => diphosphate + farnesyl diphosphate [cytoplasm]. Genes: MA0606 or MA1831 or MA3723 or MA4402
- Riboflavin synthase (RBFSb): 2 6,7-dimethyl-8-(1-D-ribityl)lumazine + H(+) => 5-amino-6-(D-ribitylamino)uracil + riboflavin [cytoplasm]. Genes: MA1817 and MA1818
- Cob(I)yrinic acid a,c-diamide adenosyltransferase (CYRDAAT): ATP + Cob(I)yrinate a,c diamide => adenosylcob(III)yrinate a,c-diamide + triphosphate [cytoplasm]. Genes: MA2084
- Dimethylallyltranstransferase (DMATT): dimethylallyl diphosphate + isopentenyl diphosphate => (2E)-geranyl diphosphate + diphosphate [cytoplasm]. Genes: MA0606

Group: Transferases: transferring alkyl or aryl groups, other than methyl groups (EC 2.5)
